Glycogen metabolism in Prolemur simus

Class: Glycan biosynthesis. Proteins placed by automatic annotation (unreviewed entries).

Other members. Genes: PHKA1 (A0A8C8YEA1), PHKB (A0A8C8YQW7), PHKA2 (A0A8C8ZC78)
